One subsystem of EMBL GEMs Pelagibacterium luteolum CGMCC 1 10267, a genome-scale metabolic model of Pelagibacterium luteolum CGMCC 1 10267: 23 reactions and 27 genes.
The model file names no subsystems; reactions are grouped by the subsystem or pathway that their identifiers have in BiGG, VMH, KEGG or MetaCyc, so a group may be only a fragment of its pathway.

1. Adenylosuccinate synthase, EC 6.3.4.4
   L-Aspartate + GTP + IMP -> N6-(1,2-Dicarboxyethyl)-AMP + GDP + 2 H+ + Phosphate  (cytosol)
   Genes: WP_090598829.1

2. Adenylsuccinate lyase, EC 4.3.2.2
   N6-(1,2-Dicarboxyethyl)-AMP <-> AMP + Fumarate  (cytosol)
   Genes: WP_090597811.1

3. Adenylosuccinate lyase, EC 4.3.2.2
   (S)-2-[5-Amino-1-(5-phospho-D-ribosyl)imidazole-4-carboxamido]succinate <-> 5-Amino-1-(5-Phospho-D-ribosyl)imidazole-4-carboxamide + Fumarate  (cytosol)
   Genes: WP_090597811.1

4. Phosphoribosylaminoimidazolecarboxamide formyltransferase, EC 2.1.2.3
   10-Formyltetrahydrofolate + 5-Amino-1-(5-Phospho-D-ribosyl)imidazole-4-carboxamide <-> 5-Formamido-1-(5-phospho-D-ribosyl)imidazole-4-carboxamide + 5,6,7,8-Tetrahydrofolate  (cytosol)
   Genes: WP_090590613.1

5. IMP cyclohydrolase, EC 3.5.4.10
   H2O + IMP <-> 5-Formamido-1-(5-phospho-D-ribosyl)imidazole-4-carboxamide  (cytosol)
   Genes: WP_090590613.1

6. Phosphoribosylglycinamide formyltransferase, EC 2.1.2.2
   10-Formyltetrahydrofolate + N1-(5-Phospho-D-ribosyl)glycinamide <-> N2-Formyl-N1-(5-phospho-D-ribosyl)glycinamide + H+ + 5,6,7,8-Tetrahydrofolate  (cytosol)
   Genes: WP_090597191.1

7. Phosphoribosylformylglycinamidine synthase, EC 6.3.5.3
   ATP + N2-Formyl-N1-(5-phospho-D-ribosyl)glycinamide + L-Glutamine + H2O -> ADP + 2-(Formamido)-N1-(5-phospho-D-ribosyl)acetamidine + L-Glutamate + H+ + Phosphate  (cytosol)
   Genes: WP_090597799.1 or WP_090597801.1

8. Phosphoribosylaminoimidazole synthase, EC 6.3.3.1
   ATP + 2-(Formamido)-N1-(5-phospho-D-ribosyl)acetamidine -> ADP + 5-amino-1-(5-phospho-D-ribosyl)imidazole + 2 H+ + Phosphate  (cytosol)
   Genes: WP_090597286.1

9. Aspartate carbamoyltransferase, EC 2.1.3.2
   L-Aspartate + Carbamoyl phosphate -> N-Carbamoyl-L-aspartate + H+ + Phosphate  (cytosol)
   Genes: WP_090597208.1

10. Dihydroorotase, EC 3.5.2.3
   (S)-Dihydroorotate + H2O <-> N-Carbamoyl-L-aspartate + H+  (cytosol)
   Genes: WP_090589951.1 or WP_090595558.1 or WP_090597289.1 or WP_090599518.1

11. CTP synthase (glutamine), EC 6.3.4.2
   ATP + L-Glutamine + H2O + UTP -> ADP + CTP + L-Glutamate + 2 H+ + Phosphate  (cytosol)
   Genes: WP_090597119.1

12. Dihydoorotic acid dehydrogenase (quinone8)
   (S)-Dihydroorotate + Ubiquinone-8 -> Orotate + Ubiquinol-8  (cytosol)
   Genes: WP_090597640.1

13. Orotate phosphoribosyltransferase, EC 2.4.2.10
   Orotidine 5'-phosphate + Diphosphate <-> Orotate + 5-Phospho-alpha-D-ribose 1-diphosphate  (cytosol)
   Genes: WP_090591961.1

14. Glutamine phosphoribosyldiphosphate amidotransferase, EC 2.4.2.14
   L-Glutamine + H2O + 5-Phospho-alpha-D-ribose 1-diphosphate -> L-Glutamate + Diphosphate + 5-Phospho-beta-D-ribosylamine  (cytosol)
   Genes: WP_090596204.1 or WP_090597358.1

15. Phosphoribosylglycinamide synthase, EC 6.3.4.13
   ATP + Glycine + 5-Phospho-beta-D-ribosylamine <-> ADP + N1-(5-Phospho-D-ribosyl)glycinamide + H+ + Phosphate  (cytosol)
   Genes: WP_090593444.1 or WP_090597286.1

16. Dihydroorotic acid (menaquinone-8)
   (S)-Dihydroorotate + Menaquinone 8 -> Menaquinol 8 + Orotate  (cytosol)
   Genes: WP_090597640.1 or (WP_090589958.1 and WP_090589962.1)

17. Dihydoorotic acid dehydrogenase  irreversible, EC 1.3.99.11
   (S)-Dihydroorotate + O2 -> Hydrogen peroxide + Orotate  (cytosol)
   Genes: WP_090597640.1 or (WP_090589958.1 and WP_090589962.1)

18. IMP dehydrogenase, EC 1.1.1.205
   H2O + IMP + Nicotinamide adenine dinucleotide -> H+ + Nicotinamide adenine dinucleotide - reduced + Xanthosine 5'-phosphate  (cytosol)
   Genes: WP_090590328.1 or WP_090599045.1

19. GMP synthase, EC 6.3.5.2
   ATP + Ammonium + Xanthosine 5'-phosphate -> AMP + GMP + 2 H+ + Diphosphate  (cytosol)
   Genes: WP_090595544.1 or WP_090600420.1

20. Guanylate kinase  GMPdATP, EC 2.7.4.8
   DATP + GMP <-> DADP + GDP  (cytosol)
   Genes: WP_090595783.1

21. GMP synthase, EC 6.3.5.2
   ATP + L-Glutamine + H2O + Xanthosine 5'-phosphate -> AMP + L-Glutamate + GMP + 2 H+ + Diphosphate  (cytosol)
   Genes: WP_090595544.1 or WP_090600420.1

22. Orotidine-5'-phosphate decarboxylase, EC 4.1.1.23
   H+ + Orotidine 5'-phosphate -> CO2 + UMP  (cytosol)
   Genes: WP_090591038.1

23. Phosphoribosylaminoimidazolesuccinocarboxamide synthase, EC 6.3.2.6
   5-amino-1-(5-phospho-D-ribosyl)imidazole-4-carboxylate + L-Aspartate + ATP -> (S)-2-[5-Amino-1-(5-phospho-D-ribosyl)imidazole-4-carboxamido]succinate + ADP + H+ + Phosphate  (cytosol)
   Genes: WP_090597871.1

Genes: WP_090597811.1, WP_090598829.1, WP_090590613.1, WP_090597208.1, WP_090597119.1, WP_090597640.1, WP_090589958.1, WP_090589962.1, WP_090589951.1, WP_090595558.1, WP_090597289.1, WP_090599518.1, WP_090597191.1, WP_090595783.1, WP_090596204.1, WP_090597358.1, WP_090595544.1, WP_090600420.1, WP_090590328.1, WP_090599045.1, WP_090591038.1, WP_090591961.1, WP_090593444.1, WP_090597286.1, WP_090597871.1, WP_090597799.1, WP_090597801.1

Subsystem: Purine and Pyrimidine Biosynthesis